ecModel_batch_improved (Yeast-Species-GEMs, ec_Naumovozyma_castellii_GEM): Reactions with no subsystem (part 15 of 19)
Organism: Naumovozyma castellii
3468 reactions and 634 genes.

- (2S)-2-isopropyl-3-oxosuccinate [mitochondrion] -> (2S)-2-isopropyl-3-oxosuccinate [cytoplasm]. 3-carboxy-4-methyl-2-oxopentanoate transport (reversible), no gene assigned.
- (S)-3-methyl-2-oxopentanoate [cytoplasm] -> (S)-3-methyl-2-oxopentanoate [mitochondrion]. 3-methyl-2-oxopentanoate transport, no gene assigned.
- (S)-3-methyl-2-oxopentanoate [mitochondrion] -> (S)-3-methyl-2-oxopentanoate [cytoplasm]. 3-methyl-2-oxopentanoate transport (reversible), no gene assigned.
- (S)-3-methyl-2-oxopentanoate [cytoplasm] -> (S)-3-methyl-2-oxopentanoate [extracellular]. 3-methyl-oxopentanoate trasport (reversible), no gene assigned.
- (S)-3-methyl-2-oxopentanoate [extracellular] -> (S)-3-methyl-2-oxopentanoate [cytoplasm]. 3-methyl-oxopentanoate trasport, no gene assigned.
- 3-methylbutanal [cytoplasm] -> 3-methylbutanal [extracellular]. 3-methylbutanal transport, no gene assigned.
- 3-methylbutanal [extracellular] -> 3-methylbutanal [cytoplasm]. 3-methylbutanal transport (reversible), no gene assigned.
- 3-methylbutanal [cytoplasm] -> 3-methylbutanal [mitochondrion]. 3-methylbutanal transport, no gene assigned.
- 3-methylbutanal [mitochondrion] -> 3-methylbutanal [cytoplasm]. 3-methylbutanal transport (reversible), no gene assigned.
- 3-hexaprenyl-4-hydroxybenzoic acid [cytoplasm] -> 3-hexaprenyl-4-hydroxybenzoic acid [mitochondrion]. 3-octaprenyl-4-hydroxybenzoate transport, no gene assigned.
- 3-hexaprenyl-4-hydroxybenzoic acid [mitochondrion] -> 3-hexaprenyl-4-hydroxybenzoic acid [cytoplasm]. 3-octaprenyl-4-hydroxybenzoate transport (reversible), no gene assigned.
- 4-hydroxy-2-oxoglutarate [cytoplasm] -> 4-hydroxy-2-oxoglutarate [mitochondrion]. 4-hydroxy-2-oxoglutarate transport, no gene assigned.
- 4-hydroxy-2-oxoglutarate [mitochondrion] -> 4-hydroxy-2-oxoglutarate [cytoplasm]. 4-hydroxy-2-oxoglutarate transport (reversible), no gene assigned.
- 4-hydroxy-2-oxoglutarate [cytoplasm] -> 4-hydroxy-2-oxoglutarate [peroxisome]. 4-hydroxy-2-oxoglutarate transport, no gene assigned.
- 4-hydroxy-2-oxoglutarate [peroxisome] -> 4-hydroxy-2-oxoglutarate [cytoplasm]. 4-hydroxy-2-oxoglutarate transport (reversible), no gene assigned.
- 7,8-diaminononanoate [extracellular] -> 7,8-diaminononanoate [cytoplasm]. 7,8-diaminononanoate transport, no gene assigned.
- 7,8-diaminononanoate [cytoplasm] -> 7,8-diaminononanoate [extracellular]. 7,8-diaminononanoate transport (reversible), no gene assigned.
- ceramide-1 (C24) [Golgi] -> ceramide-1 (C24) [endoplasmic reticulum]. ceramide transport, no gene assigned.
- ceramide-1 (C24) [endoplasmic reticulum] -> ceramide-1 (C24) [Golgi]. ceramide transport (reversible), no gene assigned.
- ceramide-1 (C24) [Golgi] -> 0.652142 ceramide backbone [Golgi] + 0.284483 C18:0 chain [cytoplasm] + 0.368644 C24:0 chain [cytoplasm]. ceramide-1 (C24) [Golgi] SLIME rxn, no gene assigned. NOTES: pseudo-reaction part of the SLIMEr formalism (PR #112); units in mg/gDWh
- ceramide-2 (C24) [Golgi] -> ceramide-2 (C24) [endoplasmic reticulum]. ceramide transport, no gene assigned.
- ceramide-2 (C24) [endoplasmic reticulum] -> ceramide-2 (C24) [Golgi]. ceramide transport (reversible), no gene assigned.
- ceramide-2 (C24) [Golgi] -> 0.668141 ceramide backbone [Golgi] + 0.284483 C18:0 chain [cytoplasm] + 0.368644 C24:0 chain [cytoplasm]. ceramide-2 (C24) [Golgi] SLIME rxn, no gene assigned. NOTES: pseudo-reaction part of the SLIMEr formalism (PR #112); units in mg/gDWh
- ceramide-1 (C26) [Golgi] -> ceramide-1 (C26) [endoplasmic reticulum]. ceramide transport, no gene assigned.
- ceramide-1 (C26) [endoplasmic reticulum] -> ceramide-1 (C26) [Golgi]. ceramide transport (reversible), no gene assigned.
- ceramide-1 (C26) [Golgi] -> 0.680196 ceramide backbone [Golgi] + 0.284483 C18:0 chain [cytoplasm] + 0.396698 C26:0 chain [cytoplasm]. ceramide-1 (C26) [Golgi] SLIME rxn, no gene assigned. NOTES: pseudo-reaction part of the SLIMEr formalism (PR #112); units in mg/gDWh
- ceramide-2 (C26) [Golgi] -> ceramide-2 (C26) [endoplasmic reticulum]. ceramide transport, no gene assigned.
- ceramide-2 (C26) [endoplasmic reticulum] -> ceramide-2 (C26) [Golgi]. ceramide transport (reversible), no gene assigned.
- ceramide-2 (C26) [Golgi] -> 0.696195 ceramide backbone [Golgi] + 0.284483 C18:0 chain [cytoplasm] + 0.396698 C26:0 chain [cytoplasm]. ceramide-2 (C26) [Golgi] SLIME rxn, no gene assigned. NOTES: pseudo-reaction part of the SLIMEr formalism (PR #112); units in mg/gDWh
- ATP + dCMP -> ADP + dCDP in the cytoplasm. cytidylate kinase (dCMP), no gene assigned.
- dCDP [cytoplasm] -> dCDP [nucleus]. dCDP transport, no gene assigned.
- dCDP [nucleus] -> dCDP [cytoplasm]. dCDP transport (reversible), no gene assigned.
- ADP + dCDP -> ATP + dCMP in the cytoplasm. cytidylate kinase (dCMP) (reversible), no gene assigned.
- D-arabinose [extracellular] -> D-arabinose [cytoplasm]. D-arabinose transport, encoded by NCAS0H01880 or NCAS0E00160 or NCAS0I03210 or NCAS0F00120 or NCAS0H03600 or G0VJ21_NAUCC or NCAS0J00120 or NCAS0J00170 or NCAS0I03210 or NCAS0E03210 or NCAS0A08630 or NCAS0I03160 or NCAS0C02990 or NCAS0I03210.
- D-arabinose + H+ + NADPH -> NADP(+) + D-arabinitol in the cytoplasm. arabinose reductase (D-arabinose), encoded by G0V6X6_NAUCC or G0VII4_NAUCC. NOTES: added after the Biolog update (PR #149); D-arabinose_C Source
- NAD + D-arabinitol -> D-xylulose + H+ + NADH in the cytoplasm. D-arabinitol:NAT 4-oxidoreductase (EC 1.1.1.11), no gene assigned. NOTES: added after the Biolog update (PR #149); rhea:17921;D-arabinose_C Source
- D-arabinose [cytoplasm] -> D-arabinose [extracellular]. D-arabinose transport (reversible), encoded by NCAS0H01880 or NCAS0E00160 or NCAS0I03210 or NCAS0F00120 or NCAS0H03600 or G0VJ21_NAUCC or NCAS0J00120 or NCAS0J00170 or NCAS0I03210 or NCAS0E03210 or NCAS0A08630 or NCAS0I03160 or NCAS0C02990 or NCAS0I03210.
- D-erythrose 4-phosphate [cytoplasm] -> D-erythrose 4-phosphate [mitochondrion]. D-erythrose 4-phosphate transport, no gene assigned.
- D-erythrose 4-phosphate [mitochondrion] -> D-erythrose 4-phosphate [cytoplasm]. D-erythrose 4-phosphate transport (reversible), no gene assigned.
- alpha-D-glucosamine 6-phosphate [extracellular] -> alpha-D-glucosamine 6-phosphate [cytoplasm]. D-glucosamine 6-phosphate uniport, no gene assigned.
- alpha-D-glucosamine 6-phosphate [cytoplasm] -> alpha-D-glucosamine 6-phosphate [extracellular]. D-glucosamine 6-phosphate uniport (reversible), no gene assigned.
- D-glucitol [extracellular] -> D-glucitol [cytoplasm]. D-sorbitol transport, encoded by NCAS0H01880 or NCAS0E00160 or NCAS0I03210 or NCAS0F00120 or NCAS0H03600 or G0VJ21_NAUCC or NCAS0J00120 or NCAS0J00170 or NCAS0I03210 or NCAS0E03210 or NCAS0A08630 or NCAS0I03160 or NCAS0C02990 or NCAS0I03210.
- D-glucitol [cytoplasm] -> D-glucitol [extracellular]. D-sorbitol transport (reversible), encoded by NCAS0H01880 or NCAS0E00160 or NCAS0I03210 or NCAS0F00120 or NCAS0H03600 or G0VJ21_NAUCC or NCAS0J00120 or NCAS0J00170 or NCAS0I03210 or NCAS0E03210 or NCAS0A08630 or NCAS0I03160 or NCAS0C02990 or NCAS0I03210.
- D-xylose [extracellular] -> D-xylose [cytoplasm]. D-xylose transport, encoded by NCAS0H01880 or NCAS0E00160 or NCAS0I03210 or NCAS0F00120 or NCAS0H03600 or G0VJ21_NAUCC or NCAS0J00120 or NCAS0J00170 or NCAS0I03210 or NCAS0E03210 or NCAS0A08630 or NCAS0I03160 or NCAS0C02990 or NCAS0I03210.
- D-xylose [cytoplasm] -> D-xylose [extracellular]. D-xylose transport (reversible), encoded by NCAS0H01880 or NCAS0E00160 or NCAS0I03210 or NCAS0F00120 or NCAS0H03600 or G0VJ21_NAUCC or NCAS0J00120 or NCAS0J00170 or NCAS0I03210 or NCAS0E03210 or NCAS0A08630 or NCAS0I03160 or NCAS0C02990 or NCAS0I03210.
- deamido-NAD(+) [cytoplasm] -> deamido-NAD(+) [nucleus]. deamino-NAD+ diffusion, no gene assigned.
- deamido-NAD(+) [nucleus] -> deamido-NAD(+) [cytoplasm]. deamino-NAD+ diffusion (reversible), no gene assigned.
- dihydrofolic acid [cytoplasm] -> dihydrofolic acid [mitochondrion]. dihydrofolate transport, no gene assigned.
- dihydrofolic acid [mitochondrion] -> dihydrofolic acid [cytoplasm]. dihydrofolate transport (reversible), no gene assigned.
- 7,8-dihydropteroate [cytoplasm] -> 7,8-dihydropteroate [mitochondrion]. dihydropteroate transport, no gene assigned.
- 7,8-dihydropteroate [mitochondrion] -> 7,8-dihydropteroate [cytoplasm]. dihydropteroate transport (reversible), no gene assigned.
- dihydroxyacetone phosphate [mitochondrion] -> dihydroxyacetone phosphate [cytoplasm]. dihydroxyacetone phosphate transport, no gene assigned.
- dihydroxyacetone phosphate -> methylglyoxal + phosphate in the cytoplasm. methylglyoxal synthase, no gene assigned.
- dihydroxyacetone phosphate [cytoplasm] -> dihydroxyacetone phosphate [endoplasmic reticulum membrane]. dihydroxyacetone phosphate transport, cytoplasm-ER membrane, no gene assigned.
- dihydroxyacetone phosphate [endoplasmic reticulum membrane] -> dihydroxyacetone phosphate [cytoplasm]. dihydroxyacetone phosphate transport, cytoplasm-ER membrane (reversible), no gene assigned.
- dihydroxyacetone phosphate [cytoplasm] -> dihydroxyacetone phosphate [lipid particle]. dihydroxyacetone phosphate transport, cytoplasm-lipid particle, no gene assigned.
- dihydroxyacetone phosphate [lipid particle] -> dihydroxyacetone phosphate [cytoplasm]. dihydroxyacetone phosphate transport, cytoplasm-lipid particle (reversible), no gene assigned.
- dihydroxyacetone phosphate [cytoplasm] -> dihydroxyacetone phosphate [mitochondrion]. dihydroxyacetone phosphate transport (reversible), no gene assigned.
- dTTP [extracellular] -> dTTP [cytoplasm]. dTTP uniport, no gene assigned.
- dTTP [cytoplasm] -> dTTP [extracellular]. dTTP uniport (reversible), no gene assigned.
- dUDP [cytoplasm] -> dUDP [nucleus]. dUDP diffusion, no gene assigned.
- dUDP [nucleus] -> dUDP [cytoplasm]. dUDP diffusion (reversible), no gene assigned.
- farnesyl diphosphate [cytoplasm] -> farnesyl diphosphate [mitochondrion]. farnesyl diphosphate transport, no gene assigned.
- farnesyl diphosphate [mitochondrion] -> farnesyl diphosphate [cytoplasm]. farnesyl diphosphate transport (reversible), no gene assigned.
- farnesyl diphosphate [cytoplasm] -> farnesyl diphosphate [lipid particle]. farnesyl diphosphate transport, no gene assigned. NOTES: added after Gapfilling (PR #185); MNXR99646
- farnesyl diphosphate [lipid particle] -> farnesyl diphosphate [cytoplasm]. farnesyl diphosphate transport (reversible), no gene assigned. NOTES: added after Gapfilling (PR #185); MNXR99646
- 2 farnesyl diphosphate + H+ + NADPH -> 2 diphosphate + NADP(+) + squalene in the cytoplasm. squalene synthase (EC 2.5.1.21), encoded by NCAS0C00270. NOTES: added after Gapfilling;
- squalene [cytoplasm] -> squalene [endoplasmic reticulum]. squalene transport, no gene assigned.
- squalene [endoplasmic reticulum] -> squalene [cytoplasm]. squalene transport (reversible), no gene assigned.
- decanoate [cytoplasm] -> decanoate [peroxisome]. fatty acid transport, no gene assigned.
- decanoate [peroxisome] -> decanoate [cytoplasm]. fatty acid transport (reversible), no gene assigned.
- decanoate [cytoplasm] -> decanoate [extracellular]. decanoate (n-C10:0) transport (reversible), no gene assigned.
- decanoate [extracellular] -> decanoate [cytoplasm]. decanoate (n-C10:0) transport, no gene assigned.
- laurate [cytoplasm] -> laurate [peroxisome]. fatty acid transport, encoded by G0V5T8_NAUCC and G0VBB3_NAUCC.
- laurate [peroxisome] -> laurate [cytoplasm]. fatty acid transport (reversible), encoded by G0V5T8_NAUCC and G0VBB3_NAUCC.
- laurate [cytoplasm] -> laurate [endoplasmic reticulum membrane]. laurate transport, cytoplasm-ER membrane, no gene assigned.
- laurate [endoplasmic reticulum membrane] -> laurate [lipid particle]. laurate transport, ER membrane-lipid particle, no gene assigned.
- laurate [lipid particle] -> laurate [endoplasmic reticulum membrane]. laurate transport, ER membrane-lipid particle (reversible), no gene assigned.
- laurate [endoplasmic reticulum membrane] -> laurate [cytoplasm]. laurate transport, cytoplasm-ER membrane (reversible), no gene assigned.
- laurate [cytoplasm] -> laurate [extracellular]. laurate (n-C12:0) transport (reversible), no gene assigned.
- laurate [extracellular] -> laurate [cytoplasm]. laurate (n-C12:0) transport, no gene assigned.
- myristate [cytoplasm] -> myristate [peroxisome]. fatty acid transport, encoded by G0V5T8_NAUCC and G0VBB3_NAUCC.
- myristate [peroxisome] -> myristate [cytoplasm]. fatty acid transport (reversible), encoded by G0V5T8_NAUCC and G0VBB3_NAUCC.
- myristate [cytoplasm] -> myristate [endoplasmic reticulum membrane]. myristate transport, cytoplasm-ER membrane, no gene assigned.
- myristate [endoplasmic reticulum membrane] -> myristate [lipid particle]. myristate transport, ER membrane-lipid particle, no gene assigned.
- myristate [lipid particle] -> myristate [endoplasmic reticulum membrane]. myristate transport, ER membrane-lipid particle (reversible), no gene assigned.
- myristate [endoplasmic reticulum membrane] -> myristate [cytoplasm]. myristate transport, cytoplasm-ER membrane (reversible), no gene assigned.
- myristate [cytoplasm] -> myristate [extracellular]. myristate (n-C14:0) transport (reversible), no gene assigned.
- myristate [extracellular] -> myristate [cytoplasm]. myristate (n-C14:0) transport, no gene assigned.
- palmitate [cytoplasm] -> palmitate [peroxisome]. fatty acid transport, encoded by G0V5T8_NAUCC and G0VBB3_NAUCC.
- palmitate [peroxisome] -> palmitate [cytoplasm]. fatty acid transport (reversible), encoded by G0V5T8_NAUCC and G0VBB3_NAUCC.
- palmitate [cytoplasm] -> palmitate [endoplasmic reticulum membrane]. palmitate transport, cytoplasm-ER membrane, no gene assigned.
- palmitate [endoplasmic reticulum membrane] -> palmitate [cytoplasm]. palmitate transport, cytoplasm-ER membrane (reversible), no gene assigned.
- palmitate [cytoplasm] -> palmitate [lipid particle]. hexadecanoate (n-C16:0) transport, cytoplasm-lipid particle, no gene assigned.
- palmitate [lipid particle] -> palmitate [cytoplasm]. hexadecanoate (n-C16:0) transport, cytoplasm-lipid particle (reversible), no gene assigned.
- palmitate [cytoplasm] -> palmitate [extracellular]. hexadecanoate (n-C16:0) transport (reversible), no gene assigned.
- palmitate [extracellular] -> palmitate [cytoplasm]. hexadecanoate (n-C16:0) transport, no gene assigned.
- palmitate [cytoplasm] -> palmitate [cell envelope]. palmitate transport, cell envelope-cytoplasm (reversible), no gene assigned.
- palmitate [cell envelope] -> palmitate [cytoplasm]. palmitate transport, cell envelope-cytoplasm, no gene assigned.
- palmitate [cytoplasm] -> palmitate [mitochondrial membrane]. palmitate transport, mitochondrial membrane-cytoplasm (reversible), no gene assigned.
- palmitate [mitochondrial membrane] -> palmitate [cytoplasm]. palmitate transport, mitochondrial membrane-cytoplasm, no gene assigned.
- octanoate [cytoplasm] -> octanoate [peroxisome]. fatty acid transport, no gene assigned.
- octanoate [peroxisome] -> octanoate [cytoplasm]. fatty acid transport (reversible), no gene assigned.
- octanoate [cytoplasm] -> octanoate [extracellular]. octanoate (n-C8:0) transport (reversible), no gene assigned.
- octanoate [extracellular] -> octanoate [cytoplasm]. octanoate (n-C8:0) transport, no gene assigned.
- D-glucose [cytoplasm] -> D-glucose [vacuole]. glucose transport, vacuolar, encoded by G0VIV6_NAUCC or G0VED5_NAUCC.
- D-glucose [vacuole] -> D-glucose [cytoplasm]. glucose transport, vacuolar (reversible), encoded by G0VIV6_NAUCC or G0VED5_NAUCC.
- D-glucose + methanol -> H2O + methyl alpha-D-glucopyranoside in the cytoplasm. beta-glucosidase (methyl-alpha-D-glucoside) (reversible) (EC 3.2.1.21), no gene assigned. NOTES: added after the Biolog update (PR #149); seed:rxn09978;methyl alpha-D-glucopyranoside_C Source
- H2O + methyl alpha-D-glucopyranoside -> D-glucose + methanol in the cytoplasm. beta-glucosidase (methyl-alpha-D-glucoside) (EC 3.2.1.21), no gene assigned. NOTES: added after the Biolog update (PR #149); seed:rxn09978;methyl alpha-D-glucopyranoside_C Source
- ATP + D-glucose -> pmet_r_4235 in the cytoplasm. ATP:D-glucose 6-phosphotransferase (arm), encoded by G0VAV0_NAUCC or G0V558_NAUCC.
- methanol [cytoplasm] -> methanol [extracellular]. Methanol diffusion, no gene assigned. NOTES: added after the Biolog update (PR #149); rhea:34871;methyl alpha-D-glucopyranoside_C Source
- methanol [extracellular] -> methanol [cytoplasm]. Methanol diffusion (reversible), no gene assigned. NOTES: added after the Biolog update (PR #149); rhea:34871;methyl alpha-D-glucopyranoside_C Source
- H+ [cytoplasm] + methyl alpha-D-glucopyranoside [cytoplasm] -> H+ [extracellular] + methyl alpha-D-glucopyranoside [extracellular]. alpha-Methyl-D-glucoside transport via proton symport (reversible), no gene assigned. NOTES: added after the Biolog update (PR #149); seed:rxn12524;methyl alpha-D-glucopyranoside_C Source
- H+ [extracellular] + methyl alpha-D-glucopyranoside [extracellular] -> H+ [cytoplasm] + methyl alpha-D-glucopyranoside [cytoplasm]. alpha-Methyl-D-glucoside transport via proton symport, no gene assigned. NOTES: added after the Biolog update (PR #149); seed:rxn12524;methyl alpha-D-glucopyranoside_C Source
- glycerol 3-phosphate [cytoplasm] -> glycerol 3-phosphate [mitochondrion]. glycerol-3-phosphate shuttle, no gene assigned.
- glycerol 3-phosphate [mitochondrion] -> glycerol 3-phosphate [mitochondrial membrane]. glycerol 3-phosphate transport, mitochondrion-mitochondrial membrane, no gene assigned.
- glycerol 3-phosphate [mitochondrial membrane] -> glycerol 3-phosphate [mitochondrion]. glycerol 3-phosphate transport, mitochondrion-mitochondrial membrane (reversible), no gene assigned.
- glycerol 3-phosphate [mitochondrion] -> glycerol 3-phosphate [cytoplasm]. glycerol-3-phosphate shuttle (reversible), no gene assigned.
- glycerol 3-phosphate [cytoplasm] -> glycerol 3-phosphate [endoplasmic reticulum membrane]. glycerol 3-phosphate transport, cytoplasm-ER membrane, no gene assigned.
- glycerol 3-phosphate [endoplasmic reticulum membrane] -> glycerol 3-phosphate [cytoplasm]. glycerol 3-phosphate transport, cytoplasm-ER membrane (reversible), no gene assigned.
- glycerol 3-phosphate [cytoplasm] -> glycerol 3-phosphate [lipid particle]. glycerol 3-phosphate transport, cytoplasm-lipid particle, no gene assigned.
- glycerol 3-phosphate [lipid particle] -> glycerol 3-phosphate [cytoplasm]. glycerol 3-phosphate transport, cytoplasm-lipid particle (reversible), no gene assigned.
- 3-hydroxy-3-methylglutaryl-CoA [cytoplasm] -> 3-hydroxy-3-methylglutaryl-CoA [mitochondrion]. hydroxymethylglutaryl-CoA transport, no gene assigned.
- 3-hydroxy-3-methylglutaryl-CoA [mitochondrion] -> 3-hydroxy-3-methylglutaryl-CoA [cytoplasm]. hydroxymethylglutaryl-CoA transport (reversible), no gene assigned.
- hypoxanthine [extracellular] -> hypoxanthine [cytoplasm]. hypoxanthine transport, no gene assigned.
- hypoxanthine [cytoplasm] -> hypoxanthine [extracellular]. hypoxanthine transport (reversible), no gene assigned.
- indol-3-ylacetaldehyde [cytoplasm] -> indol-3-ylacetaldehyde [mitochondrion]. indole-3-acetaldehyde transport, no gene assigned.
- indol-3-ylacetaldehyde [mitochondrion] -> indol-3-ylacetaldehyde [cytoplasm]. indole-3-acetaldehyde transport (reversible), no gene assigned.
- indol-3-ylacetaldehyde [cytoplasm] -> indol-3-ylacetaldehyde [extracellular]. indole-3-acetaldehyde transport, no gene assigned.
- indol-3-ylacetaldehyde [extracellular] -> indol-3-ylacetaldehyde [cytoplasm]. indole-3-acetaldehyde transport (reversible), no gene assigned.
- H2O + indol-3-ylacetaldehyde + NAD -> 2 H+ + indole-3-acetate + NADH in the cytoplasm. Indole-3-acetaldehyde:NAD+ oxidoreductase (EC 1.2.1.3), encoded by G0VGL4_NAUCC. NOTES: added after new annotation (PR #142)
- indole-3-acetate [cytoplasm] -> indole-3-acetate [mitochondrion]. indole-3-acetate transport, no gene assigned.
- indole-3-acetate [mitochondrion] -> indole-3-acetate [cytoplasm]. indole-3-acetate transport (reversible), no gene assigned.
- ammonium + indole-3-acetate -> H2O + (Indol-3-yl)acetamide in the cytoplasm. Indole-3-acetamide amidohydrolase (reversible) (EC 3.5.1.4), encoded by G0VBL6_NAUCC. NOTES: added after new annotation (PR #142)
- H2O + (Indol-3-yl)acetamide -> ammonium + indole-3-acetate in the cytoplasm. Indole-3-acetamide amidohydrolase (EC 3.5.1.4), encoded by G0VBL6_NAUCC. NOTES: added after new annotation (PR #142)
- L-alanine [mitochondrion] -> L-alanine [cytoplasm]. L-alanine transport, no gene assigned.
- L-arabinitol [extracellular] -> L-arabinitol [cytoplasm]. L-arabinitol transport, no gene assigned.
- L-arabinitol + NAD -> H+ + NADH + L-xylulose in the cytoplasm. L-arabinitol:NAD+ 4-oxidoreductase (L-xylulose-forming) (EC 1.1.1.12), no gene assigned. NOTES: added after the Biolog update (PR #149); rhea:16381;D-arabinose_C Source
- L-arabinitol [cytoplasm] -> L-arabinitol [extracellular]. L-arabinitol transport (reversible), no gene assigned.
- L-arabinose [extracellular] -> L-arabinose [cytoplasm]. L-arabinoase transport, encoded by NCAS0H01880 or NCAS0E00160 or NCAS0I03210 or NCAS0F00120 or NCAS0H03600 or G0VJ21_NAUCC or NCAS0J00120 or NCAS0J00170 or NCAS0I03210 or NCAS0E03210 or NCAS0A08630 or NCAS0I03160 or NCAS0C02990 or NCAS0I03210.
- L-arabinose [cytoplasm] -> L-arabinose [extracellular]. L-arabinoase transport (reversible), encoded by NCAS0H01880 or NCAS0E00160 or NCAS0I03210 or NCAS0F00120 or NCAS0H03600 or G0VJ21_NAUCC or NCAS0J00120 or NCAS0J00170 or NCAS0I03210 or NCAS0E03210 or NCAS0A08630 or NCAS0I03160 or NCAS0C02990 or NCAS0I03210.
- erythro-4-hydroxy-L-glutamic acid [cytoplasm] -> erythro-4-hydroxy-L-glutamic acid [mitochondrion]. L-erythro-4-hydroxyglutamate transport, no gene assigned.
- erythro-4-hydroxy-L-glutamic acid [mitochondrion] -> erythro-4-hydroxy-L-glutamic acid [cytoplasm]. L-erythro-4-hydroxyglutamate transport (reversible), no gene assigned.
- erythro-4-hydroxy-L-glutamic acid [cytoplasm] -> erythro-4-hydroxy-L-glutamic acid [peroxisome]. L-erythro-4-hydroxyglutamate transport, no gene assigned.
- erythro-4-hydroxy-L-glutamic acid [peroxisome] -> erythro-4-hydroxy-L-glutamic acid [cytoplasm]. L-erythro-4-hydroxyglutamate transport (reversible), no gene assigned.
- L-glutamic 5-semialdehyde -> 1-pyrroline-5-carboxylate + H+ + H2O in the cytoplasm. L-glutamate 5-semialdehyde dehydratase, no gene assigned.
- 1-pyrroline-5-carboxylate + H+ + H2O -> L-glutamic 5-semialdehyde in the cytoplasm. L-glutamate 5-semialdehyde dehydratase (reversible), no gene assigned.
- L-homoserine [extracellular] -> L-homoserine [cytoplasm]. L-homoserine transport, no gene assigned.
- L-homoserine [cytoplasm] -> L-homoserine [extracellular]. L-homoserine transport (reversible), no gene assigned.
- L-glucitol [extracellular] -> L-glucitol [cytoplasm]. L-sorbitol transport, encoded by NCAS0H01880 or NCAS0E00160 or NCAS0I03210 or NCAS0F00120 or NCAS0H03600 or G0VJ21_NAUCC or NCAS0J00120 or NCAS0J00170 or NCAS0I03210 or NCAS0E03210 or NCAS0A08630 or NCAS0I03160 or NCAS0C02990 or NCAS0I03210.
- L-glucitol [cytoplasm] -> L-glucitol [extracellular]. L-sorbitol transport (reversible), encoded by NCAS0H01880 or NCAS0E00160 or NCAS0I03210 or NCAS0F00120 or NCAS0H03600 or G0VJ21_NAUCC or NCAS0J00120 or NCAS0J00170 or NCAS0I03210 or NCAS0E03210 or NCAS0A08630 or NCAS0I03160 or NCAS0C02990 or NCAS0I03210.
- L-sorbose [extracellular] -> L-sorbose [cytoplasm]. L-sorbose transport, encoded by NCAS0H01880 or NCAS0E00160 or NCAS0I03210 or NCAS0F00120 or NCAS0H03600 or G0VJ21_NAUCC or NCAS0J00120 or NCAS0J00170 or NCAS0I03210 or NCAS0E03210 or NCAS0A08630 or NCAS0I03160 or NCAS0C02990 or NCAS0I03210.
- L-sorbose [cytoplasm] -> L-sorbose [extracellular]. L-sorbose transport (reversible), encoded by NCAS0H01880 or NCAS0E00160 or NCAS0I03210 or NCAS0F00120 or NCAS0H03600 or G0VJ21_NAUCC or NCAS0J00120 or NCAS0J00170 or NCAS0I03210 or NCAS0E03210 or NCAS0A08630 or NCAS0I03160 or NCAS0C02990 or NCAS0I03210.
- H+ + L-sorbose + NADH -> NAD + L-iditol in the cytoplasm. D-Iditol:NAD+ 2-oxidoreductase (reversible) (EC 1.1.1.14), encoded by G0VKH6_NAUCC. NOTES: added after new annotation (PR #142)
- NAD + L-iditol -> H+ + L-sorbose + NADH in the cytoplasm. D-Iditol:NAD+ 2-oxidoreductase (EC 1.1.1.14), encoded by G0VKH6_NAUCC. NOTES: added after new annotation (PR #142)
- mannan [cytoplasm] -> mannan [endoplasmic reticulum]. mannan transport, no gene assigned.
- mannan [endoplasmic reticulum] -> mannan [cytoplasm]. mannan transport (reversible), no gene assigned.
- palmitoyl-CoA [cytoplasm] -> palmitoyl-CoA [endoplasmic reticulum]. palmitoyl-CoA transport, no gene assigned.
- palmitoyl-CoA [endoplasmic reticulum] -> palmitoyl-CoA [cytoplasm]. palmitoyl-CoA transport (reversible), no gene assigned.
- palmitoyl-CoA [cytoplasm] -> palmitoyl-CoA [endoplasmic reticulum membrane]. palmitoyl-CoA transport, cytoplasm-ER membrane, no gene assigned.
- palmitoyl-CoA [endoplasmic reticulum membrane] -> palmitoyl-CoA [cytoplasm]. palmitoyl-CoA transport, cytoplasm-ER membrane (reversible), no gene assigned.
- palmitoyl-CoA [cytoplasm] -> palmitoyl-CoA [lipid particle]. palmitoyl-CoA transport, cytoplasm-lipid particle, no gene assigned.
- palmitoyl-CoA [lipid particle] -> palmitoyl-CoA [cytoplasm]. palmitoyl-CoA transport, cytoplasm-lipid particle (reversible), no gene assigned.
- adenosine 3',5'-bismonophosphate [extracellular] -> adenosine 3',5'-bismonophosphate [cytoplasm]. PAP uniport, no gene assigned.
- adenosine 3',5'-bismonophosphate [cytoplasm] -> adenosine 3',5'-bismonophosphate [extracellular]. PAP uniport (reversible), no gene assigned.
- phenylacetaldehyde [cytoplasm] -> phenylacetaldehyde [extracellular]. phenylacetaldehyde transport, no gene assigned.
- phenylacetaldehyde [extracellular] -> phenylacetaldehyde [cytoplasm]. phenylacetaldehyde transport (reversible), no gene assigned.
- phenylacetaldehyde [cytoplasm] -> phenylacetaldehyde [mitochondrion]. phenylacetaldehyde transport, no gene assigned.
- phenylacetaldehyde [mitochondrion] -> phenylacetaldehyde [cytoplasm]. phenylacetaldehyde transport (reversible), no gene assigned.
- protoporphyrinogen [cytoplasm] -> protoporphyrinogen [mitochondrion]. protoporphyrinogen IX transport, no gene assigned.
- protoporphyrinogen [mitochondrion] -> protoporphyrinogen [cytoplasm]. protoporphyrinogen IX transport (reversible), no gene assigned.
- PRPP [cytoplasm] -> PRPP [mitochondrion]. PRPP transport, no gene assigned.
- PRPP [mitochondrion] -> PRPP [cytoplasm]. PRPP transport (reversible), no gene assigned.
- anthranilate + PRPP -> diphosphate + N-(5-phospho-beta-D-ribosyl)anthranilate in the cytoplasm. anthranilate phosphoribosyltransferase (EC 2.4.2.18), no gene assigned. NOTES: added after Gapfilling;
- ATP + pyridoxamine -> ADP + H+ + pyridoxamine 5'-phosphate in the cytoplasm. pyridoxamine kinase, no gene assigned.
- H2O + pyridoxamine 5'-phosphate -> phosphate + pyridoxamine in the cytoplasm. pyridoxamine phosphatase, no gene assigned.
- TRX1 [cytoplasm] -> TRX1 [peroxisome]. reduced thioredoxin transport, no gene assigned.
- TRX1 [peroxisome] -> TRX1 [cytoplasm]. reduced thioredoxin transport (reversible), no gene assigned.
- (S)-2,3-epoxysqualene [endoplasmic reticulum] -> (S)-2,3-epoxysqualene [cytoplasm]. squalene-2,3-epoxide transport, no gene assigned.
- (S)-2,3-epoxysqualene [cytoplasm] -> (S)-2,3-epoxysqualene [endoplasmic reticulum]. squalene-2,3-epoxide transport (reversible), no gene assigned.
- ATP + thymidine -> ADP + dTMP + H+ in the cytoplasm. thymidine kinase (ATP:thymidine), no gene assigned.
- thymidine [extracellular] -> thymidine [cytoplasm]. thymidine transport, no gene assigned.
- thymidine [cytoplasm] -> thymidine [extracellular]. thymidine transport (reversible), no gene assigned.
- trehalose [cytoplasm] -> trehalose [vacuole]. trehalose vacuolar transport, no gene assigned.
- trehalose [vacuole] -> trehalose [cytoplasm]. trehalose vacuolar transport (reversible), no gene assigned.
- tryptophol [cytoplasm] -> tryptophol [extracellular]. tryptophol transport, no gene assigned.
- tryptophol [extracellular] -> tryptophol [cytoplasm]. tryptophol transport (reversible), no gene assigned.
- tryptophol [cytoplasm] -> tryptophol [mitochondrion]. tryptophol transport, no gene assigned.
- tryptophol [mitochondrion] -> tryptophol [cytoplasm]. tryptophol transport (reversible), no gene assigned.
- 9H-xanthine [extracellular] -> 9H-xanthine [cytoplasm]. xanthine transport, no gene assigned.
- 9H-xanthine [cytoplasm] -> 9H-xanthine [extracellular]. xanthine transport (reversible), no gene assigned.
- 14-demethyllanosterol [extracellular] -> 14-demethyllanosterol [cytoplasm]. 14-demethyllanosterol transport, no gene assigned.
- 14-demethyllanosterol [cytoplasm] -> 14-demethyllanosterol [extracellular]. 14-demethyllanosterol transport (reversible), no gene assigned.
- butyrate [extracellular] -> butyrate [cytoplasm]. butyrate (n-C4:0) transport, encoded by NCAS0C03600 or G0VIF1_NAUCC or NCAS0B06480.
- butyrate [cytoplasm] -> butyrate [peroxisome]. butyrate (n-C4:0) transport, cytoplasm-peroxisome, no gene assigned.
- butyrate [peroxisome] -> butyrate [cytoplasm]. butyrate (n-C4:0) transport, cytoplasm-peroxisome (reversible), no gene assigned.
- butyrate [cytoplasm] -> butyrate [extracellular]. butyrate (n-C4:0) transport (reversible), encoded by NCAS0C03600 or G0VIF1_NAUCC or NCAS0B06480.
- hexanoate [extracellular] -> hexanoate [cytoplasm]. hexanoate (n-C6:0) transport, encoded by NCAS0C03600 or G0VIF1_NAUCC or NCAS0B06480.
- hexanoate [cytoplasm] -> hexanoate [peroxisome]. hexanoate (n-C6:0) transport, cytoplasm-peroxisome, no gene assigned.
- hexanoate [peroxisome] -> hexanoate [cytoplasm]. hexanoate (n-C6:0) transport, cytoplasm-peroxisome (reversible), no gene assigned.
- hexanoate [cytoplasm] -> hexanoate [extracellular]. hexanoate (n-C6:0) transport (reversible), encoded by NCAS0C03600 or G0VIF1_NAUCC or NCAS0B06480.
- 1-acylglycerophosphocholine (16:0) + palmitoleoyl-CoA(4-) -> phosphatidylcholine (1-16:0, 2-16:1) + CoA in the mitochondrial membrane. lysoPC acyltransferase (1-16:0, 2-16:1), mitochondrial membrane, no gene assigned.
- phosphatidylcholine (1-16:0, 2-16:1) [mitochondrial membrane] -> phosphatidylcholine (1-16:0, 2-16:1) [endoplasmic reticulum membrane]. phosphatidylcholine (1-16:0, 2-16:1) transport, ER membrane-mitochondrial membrane (reversible), no gene assigned.
- phosphatidylcholine (1-16:0, 2-16:1) [endoplasmic reticulum membrane] -> phosphatidylcholine (1-16:0, 2-16:1) [lipid particle]. phosphatidylcholine (1-16:0, 2-16:1) transport, ER membrane-lipid particle, no gene assigned.
- phosphatidylcholine (1-16:0, 2-16:1) [lipid particle] -> phosphatidylcholine (1-16:0, 2-16:1) [endoplasmic reticulum membrane]. phosphatidylcholine (1-16:0, 2-16:1) transport, ER membrane-lipid particle (reversible), no gene assigned.
- phosphatidylcholine (1-16:0, 2-16:1) [endoplasmic reticulum membrane] -> phosphatidylcholine (1-16:0, 2-16:1) [mitochondrial membrane]. phosphatidylcholine (1-16:0, 2-16:1) transport, ER membrane-mitochondrial membrane, no gene assigned.
- phosphatidylcholine (1-16:0, 2-16:1) [endoplasmic reticulum membrane] -> phosphatidylcholine (1-16:0, 2-16:1) [cell envelope]. phosphatidylcholine (1-16:0, 2-16:1) transport, ER membrane-cell envelope, no gene assigned.
- phosphatidylcholine (1-16:0, 2-16:1) [cell envelope] -> phosphatidylcholine (1-16:0, 2-16:1) [endoplasmic reticulum membrane]. phosphatidylcholine (1-16:0, 2-16:1) transport, ER membrane-cell envelope (reversible), no gene assigned.
- 1-acylglycerophosphocholine (16:0) + oleoyl-CoA -> phosphatidylcholine (1-16:0, 2-18:1) + CoA in the mitochondrial membrane. lysoPC acyltransferase (1-16:0, 2-18:1), mitochondrial membrane, no gene assigned.
- phosphatidylcholine (1-16:0, 2-18:1) [mitochondrial membrane] -> phosphatidylcholine (1-16:0, 2-18:1) [endoplasmic reticulum membrane]. phosphatidylcholine (1-16:0, 2-18:1) transport, ER membrane-mitochondrial membrane (reversible), no gene assigned.
- phosphatidylcholine (1-16:0, 2-18:1) [endoplasmic reticulum membrane] -> phosphatidylcholine (1-16:0, 2-18:1) [lipid particle]. phosphatidylcholine (1-16:0, 2-18:1) transport, ER membrane-lipid particle, no gene assigned.
- phosphatidylcholine (1-16:0, 2-18:1) [lipid particle] -> phosphatidylcholine (1-16:0, 2-18:1) [endoplasmic reticulum membrane]. phosphatidylcholine (1-16:0, 2-18:1) transport, ER membrane-lipid particle (reversible), no gene assigned.
- phosphatidylcholine (1-16:0, 2-18:1) [endoplasmic reticulum membrane] -> phosphatidylcholine (1-16:0, 2-18:1) [mitochondrial membrane]. phosphatidylcholine (1-16:0, 2-18:1) transport, ER membrane-mitochondrial membrane, no gene assigned.
- phosphatidylcholine (1-16:0, 2-18:1) [endoplasmic reticulum membrane] -> phosphatidylcholine (1-16:0, 2-18:1) [cell envelope]. phosphatidylcholine (1-16:0, 2-18:1) transport, ER membrane-cell envelope, no gene assigned.
- phosphatidylcholine (1-16:0, 2-18:1) [cell envelope] -> phosphatidylcholine (1-16:0, 2-18:1) [endoplasmic reticulum membrane]. phosphatidylcholine (1-16:0, 2-18:1) transport, ER membrane-cell envelope (reversible), no gene assigned.
- 1-acylglycerophosphocholine (16:1) + palmitoleoyl-CoA(4-) -> phosphatidylcholine (1-16:1, 2-16:1) + CoA in the mitochondrial membrane. lysoPC acyltransferase (1-16:1, 2-16:1), mitochondrial membrane, no gene assigned.
- phosphatidylcholine (1-16:1, 2-16:1) [mitochondrial membrane] -> phosphatidylcholine (1-16:1, 2-16:1) [endoplasmic reticulum membrane]. phosphatidylcholine (1-16:1, 2-16:1) transport, ER membrane-mitochondrial membrane (reversible), no gene assigned.
- phosphatidylcholine (1-16:1, 2-16:1) [endoplasmic reticulum membrane] -> phosphatidylcholine (1-16:1, 2-16:1) [lipid particle]. phosphatidylcholine (1-16:1, 2-16:1) transport, ER membrane-lipid particle, no gene assigned.
- phosphatidylcholine (1-16:1, 2-16:1) [lipid particle] -> phosphatidylcholine (1-16:1, 2-16:1) [endoplasmic reticulum membrane]. phosphatidylcholine (1-16:1, 2-16:1) transport, ER membrane-lipid particle (reversible), no gene assigned.
- phosphatidylcholine (1-16:1, 2-16:1) [endoplasmic reticulum membrane] -> phosphatidylcholine (1-16:1, 2-16:1) [mitochondrial membrane]. phosphatidylcholine (1-16:1, 2-16:1) transport, ER membrane-mitochondrial membrane, no gene assigned.
- phosphatidylcholine (1-16:1, 2-16:1) [endoplasmic reticulum membrane] -> phosphatidylcholine (1-16:1, 2-16:1) [cell envelope]. phosphatidylcholine (1-16:1, 2-16:1) transport, ER membrane-cell envelope, no gene assigned.
- phosphatidylcholine (1-16:1, 2-16:1) [cell envelope] -> phosphatidylcholine (1-16:1, 2-16:1) [endoplasmic reticulum membrane]. phosphatidylcholine (1-16:1, 2-16:1) transport, ER membrane-cell envelope (reversible), no gene assigned.
- 1-acylglycerophosphocholine (16:1) + oleoyl-CoA -> phosphatidylcholine (1-16:1, 2-18:1) + CoA in the mitochondrial membrane. lysoPC acyltransferase (1-16:1, 2-18:1), mitochondrial membrane, no gene assigned.
- phosphatidylcholine (1-16:1, 2-18:1) [mitochondrial membrane] -> phosphatidylcholine (1-16:1, 2-18:1) [endoplasmic reticulum membrane]. phosphatidylcholine (1-16:1, 2-18:1) transport, ER membrane-mitochondrial membrane (reversible), no gene assigned.
- phosphatidylcholine (1-16:1, 2-18:1) [endoplasmic reticulum membrane] -> phosphatidylcholine (1-16:1, 2-18:1) [lipid particle]. phosphatidylcholine (1-16:1, 2-18:1) transport, ER membrane-lipid particle, no gene assigned.
- phosphatidylcholine (1-16:1, 2-18:1) [lipid particle] -> phosphatidylcholine (1-16:1, 2-18:1) [endoplasmic reticulum membrane]. phosphatidylcholine (1-16:1, 2-18:1) transport, ER membrane-lipid particle (reversible), no gene assigned.
- phosphatidylcholine (1-16:1, 2-18:1) [endoplasmic reticulum membrane] -> phosphatidylcholine (1-16:1, 2-18:1) [mitochondrial membrane]. phosphatidylcholine (1-16:1, 2-18:1) transport, ER membrane-mitochondrial membrane, no gene assigned.
- phosphatidylcholine (1-16:1, 2-18:1) [endoplasmic reticulum membrane] -> phosphatidylcholine (1-16:1, 2-18:1) [cell envelope]. phosphatidylcholine (1-16:1, 2-18:1) transport, ER membrane-cell envelope, no gene assigned.
- phosphatidylcholine (1-16:1, 2-18:1) [cell envelope] -> phosphatidylcholine (1-16:1, 2-18:1) [endoplasmic reticulum membrane]. phosphatidylcholine (1-16:1, 2-18:1) transport, ER membrane-cell envelope (reversible), no gene assigned.
- 1-acylglycerophosphocholine (18:0) + palmitoleoyl-CoA(4-) -> phosphatidylcholine (1-18:0, 2-16:1) + CoA in the mitochondrial membrane. lysoPC acyltransferase (1-18:0, 2-16:1), mitochondrial membrane, no gene assigned.
- phosphatidylcholine (1-18:0, 2-16:1) [mitochondrial membrane] -> phosphatidylcholine (1-18:0, 2-16:1) [endoplasmic reticulum membrane]. phosphatidylcholine (1-18:0, 2-16:1) transport, ER membrane-mitochondrial membrane (reversible), no gene assigned.
- phosphatidylcholine (1-18:0, 2-16:1) [endoplasmic reticulum membrane] -> phosphatidylcholine (1-18:0, 2-16:1) [lipid particle]. phosphatidylcholine (1-18:0, 2-16:1) transport, ER membrane-lipid particle, no gene assigned.
- phosphatidylcholine (1-18:0, 2-16:1) [lipid particle] -> phosphatidylcholine (1-18:0, 2-16:1) [endoplasmic reticulum membrane]. phosphatidylcholine (1-18:0, 2-16:1) transport, ER membrane-lipid particle (reversible), no gene assigned.
- phosphatidylcholine (1-18:0, 2-16:1) [endoplasmic reticulum membrane] -> phosphatidylcholine (1-18:0, 2-16:1) [mitochondrial membrane]. phosphatidylcholine (1-18:0, 2-16:1) transport, ER membrane-mitochondrial membrane, no gene assigned.
- phosphatidylcholine (1-18:0, 2-16:1) [endoplasmic reticulum membrane] -> phosphatidylcholine (1-18:0, 2-16:1) [cell envelope]. phosphatidylcholine (1-18:0, 2-16:1) transport, ER membrane-cell envelope, no gene assigned.